Pathway: Biosynthesis of various antibiotics - Chondrinema litorale
KEGG pathway clit00998
Organism: Chondrinema litorale (Prokaryotes > Bacteria > Bacteroidota > Chondrinema)
Derived from the reference map by orthology, which does not show that the pathway is active here.
Class: Metabolism > Biosynthesis of other secondary metabolites

## Reactions
- Anthraniloyl-CoA => 2-Methylquinolin-4-ol. Anthraniloyl-CoA + 2 Malonyl-CoA <=> 2-Methylquinolin-4-ol + 3 CO2 + 3 CoA (R12049, EC 2.3.1.-). Catalysed by acyl carrier protein: OQ292_15090, OQ292_21320.
- O-Phospho-L-serine => N-[(2S)-2-Amino-2-carboxyethyl]-L-glutamate. O-Phospho-L-serine + L-Glutamate <=> N-[(2S)-2-Amino-2-carboxyethyl]-L-glutamate + Orthophosphate (R11705, EC 2.5.1.140). Catalysed by N-(2-amino-2-carboxyethyl)-L-glutamate synthase: sbnA (OQ292_31270).
